Peroxisome - Roseomonas cutis
KEGG pathway rcd04146
Organism: Roseomonas cutis (Prokaryotes > Bacteria > Alphaproteobacteria > Roseomonas)
Derived from the reference map by orthology, which does not show that the pathway is active here.
Only part of this genome's gene assignments is listed here.
Class: Cellular Processes > Transport and catabolism

Peroxisomes are essential organelles that play a key role in redox signalling and lipid homeostasis. They contribute to many crucial metabolic processes such as fatty acid oxidation, biosynthesis of ether lipids and free radical detoxification. The biogenesis of peroxisomes starts with the early peroxins PEX3, PEX16 and PEX19 and proceeds via several steps. The import of membrane proteins into peroxisomes needs PEX19 for recognition, targeting and insertion via docking at PEX3. Matrix proteins in the cytosol are recognized by peroxisomal targeting signals (PTS) and transported to the docking complex at the peroxisomal membrane. Peroxisomes' deficiencies lead to severe and often fatal inherited peroxisomal disorders (PD). PDs are usually classified in two groups. The first group is disorders of peroxisome biogenesis which include Zellweger syndrome, and the second group is single peroxisomal enzyme deficiencies.

Genes:
nudC (LPC08_01855): NAD+ diphosphatase [K03426; EC 3.6.1.22]
